Amino acids and related molecules in Streptacidiphilus oryzae TH49
Subsystem of EMBL GEMs Streptacidiphilus oryzae TH49, a genome-scale metabolic model of Streptacidiphilus oryzae TH49. It holds 11 reactions and 10 genes.
The model file names no subsystems; reactions are grouped by the subsystem or pathway that their identifiers have in BiGG, VMH, KEGG or MetaCyc, so a group may be only a fragment of its pathway.

1. Acetylornithine deacetylase (ACODA_1), EC 3.5.1.14, 3.5.1.16
   N2-Acetyl-L-ornithine + H2O => Acetate + L Ornithine  (cytosol)
   Genes: WP_037577726.1

2. N6 acetyl LL 2 6 diaminoheptanedioate amidohydrolase (ADPDA)
   H2O + N6 Acetyl LL 2 6 diaminopimelate <=> LL-2,6-Diaminoheptanedioate + Acetate  (cytosol)
   Genes: WP_051941527.1

3. Ornithine transaminase (ORNTA_1), EC 2.6.1.13
   2-Oxoglutarate + L Ornithine => L-Glutamate + L-Glutamate 5-semialdehyde  (cytosol)
   Genes: WP_037575525.1

4. Acetyl L L diaminopimelate aminotransferase (APTA1i)
   L-Glutamate + N Acetyl L 2 amino 6 oxopimelate => 2-Oxoglutarate + N6 Acetyl LL 2 6 diaminopimelate  (cytosol)

5. Tetrahydrodipicolinate acetyltransferase (APATi), EC 2.3.1.-, 2.3.1.89
   Acetyl-CoA + H2O + 2,3,4,5-Tetrahydrodipicolinate => Coenzyme A + N Acetyl L 2 amino 6 oxopimelate  (cytosol)
   Genes: WP_051939318.1

6. D alanyl aminopeptidase (DAAOP), EC 3.4.13.22
   D-Alanyl-D-alanine + H2O => 2 D-Alanine  (extracellular space)
   Genes: WP_037571636.1

7. Dihydroxy acid dehydratase  2 3 dihydroxy 3 methylpentanoate (DHAD3)
   (R)-2,3-Dihydroxy-3-methylpentanoate => H2O + R 2 Oxo 3 methylpentanoate  (cytosol)
   Genes: WP_037568722.1

8. Isoleucine dehydrogenase (ILEDHr), EC 1.4.1.20, 1.4.1.9
   H2O + L-Isoleucine + Nicotinamide adenine dinucleotide <=> H+ + Nicotinamide adenine dinucleotide - reduced + Ammonium + R 2 Oxo 3 methylpentanoate  (cytosol)
   Genes: WP_084704187.1

9. Gamma glutamyltransferase (GGTAe2), EC 3.4.19, 3.4.19.13
   Reduced glutathione + H2O <=> Cys-Gly + L-Glutamate  (extracellular space)
   Genes: WP_051941139.1

10. Imidazolonepropionase (IZPN_1), EC 3.5.2, 3.5.2.7
   H2O + 4-Imidazolone-5-propanoate => N-Formimidoyl-L-glutamate  (cytosol)
   Genes: WP_037575668.1

11. 2 keto 4 methylthiobutyrate transamination (UNK5)
   L-Aspartate + 2-keto-4-methylthiobutyrate => L-Methionine + Oxaloacetate  (cytosol)
   Genes: WP_084704115.1

Genes: WP_037577726.1, WP_051941527.1, WP_051939318.1, WP_037571636.1, WP_037568722.1, WP_051941139.1, WP_084704187.1, WP_037575668.1, WP_037575525.1, WP_084704115.1